A KEGG organism pathway
Organism: Tripterygium wilfordii (thunder duke vine) (Eukaryotes > Plants > Eudicots > Bittersweet family)
The steps and any description are KEGG's general ones. This genome's genes are matched to them by orthology.

Interactions and regulation (reference wiring, genes placed by orthology)
  119993203 [MKK2] activates 120004377 [MPK4] by phosphorylation.
  120010199 [MKK4_5] activates 120002021 [MPK3] group (120002021 [MPK3], 120008327 [MPK3], 119989805 [MPK6], 120004952 [MPK6]) by phosphorylation.
  120002021 [MPK3] group activates 119993128 [VIP1]/119995917 [VIP1]/120016158 [VIP1] and 119980802 [ACS1_2_6] group (119980802 [ACS1_2_6], 119983292 [ACS1_2_6], 119987564 [ACS1_2_6], 120004434 [ACS1_2_6]) by phosphorylation.
  120002021 [MPK3] group indirectly activates 119981685 [WRKY22] group (119981685 [WRKY22], 119984226 [WRKY22], 120004056 [WRKY22], 119986437 [WRKY29], 119986444 [WRKY29]).
  119993128 [VIP1]/119995917 [VIP1]/120016158 [VIP1] induces expression of 119982852 [PR1]/119984851 [PR1].
  119991358 [OXI1] indirectly activates 119981066 [ndk] group (119981066 [ndk], 119981721 [ndk], 119984076 [ndk], 119986115 [ndk], 119987215 [ndk]) and 120002021 [MPK3] group.
  119981066 [ndk] group activates 120002021 [MPK3] group by phosphorylation.
  120005404 [TMEM222] activates 119984115 [ETR] group (119984115 [ETR], 119988895 [ETR], 120009529 [ETR], 120014740 [ETR]).
  120009445 [MKK3] activates 119999929 [MPK7_14] by phosphorylation.
  119999929 [MPK7_14] indirectly induces expression of 119982852 [PR1]/119984851 [PR1].
  120017255 [MKK9] activates 120002021 [MPK3] group by phosphorylation.
  120002021 [MPK3] group activates 119981047 [EIN3] group (119981047 [EIN3], 119988910 [EIN3], 119991694 [EIN3], 119993700 [EIN3], 120001681 [EIN3], 120005506 [EIN3], 120016900 [EIN3]) by phosphorylation.
  119981047 [EIN3] group induces expression of 119991720 [ERF1] group (119991720 [ERF1], 119999087 [ERF1], 120007824 [ERF1], 120009940 [ERF1], 120010347 [ERF1], 120010636 [ERF1], 120011215 [ERF1], 120012340 [ERF1], 120013788 [ERF1], 120014672 [ERF1]).
  119991720 [ERF1] group induces expression of 120001989 [CHIB].
  120009445 [MKK3] activates 119989805 [MPK6]/120004952 [MPK6] by phosphorylation.
  119989805 [MPK6]/120004952 [MPK6] inhibits 119980856 [MYC2]/119987557 [MYC2]/120016897 [MYC2] by phosphorylation.
  119980856 [MYC2]/119987557 [MYC2]/120016897 [MYC2] represses expression of 120001989 [CHIB].
  120000234 [XRN4] indirectly inhibits 119996750 [EBF1_2].
  119996750 [EBF1_2] inhibits 119981047 [EIN3] group by ubiquitination.
  119980239 [PYL] group (119980239 [PYL], 119984845 [PYL], 119993059 [PYL], 119997625 [PYL], 119999001 [PYL], 120006393 [PYL], 120008011 [PYL], 120016790 [PYL]) inhibits 119997203 [PP2C]/120004263 [PP2C].
  119997203 [PP2C]/120004263 [PP2C] inhibits 119982470 [SNRK2]/120001699 [SNRK2]/120013199 [SNRK2] by dephosphorylation.
  119982470 [SNRK2]/120001699 [SNRK2]/120013199 [SNRK2] indirectly activates 119999946 [MAPKKK17_18]/120007826 [MAPKKK17_18].
  119999946 [MAPKKK17_18]/120007826 [MAPKKK17_18] activates 120009445 [MKK3].
  119993203 [MKK2] activates 120004377 [MPK4]/119989805 [MPK6]/120004952 [MPK6] by phosphorylation.
  119999680 [RBOH] indirectly induces expression of 119991358 [OXI1].
  120002021 [MPK3] group inhibits 119984836 [SPCH]/119986252 [SPCH] by phosphorylation.

Genes
  119981066: nucleoside diphosphate kinase 3-like isoform X1 [K00940; EC 2.7.4.6]
  119981721: nucleoside diphosphate kinase B-like [K00940; EC 2.7.4.6]
  119984076: nucleoside diphosphate kinase B [K00940; EC 2.7.4.6]
  119986115: nucleoside diphosphate kinase 2, chloroplastic [K00940; EC 2.7.4.6]
  119987215: nucleoside diphosphate kinase 3-like [K00940; EC 2.7.4.6]
  119981003: calmodulin-like [K02183]
  119990577: calmodulin-2/4 isoform X1 [K02183]
  119992141: probable calcium-binding protein CML46 [K02183]
  119993427: probable calcium-binding protein CML46 [K02183]
  119997221: probable calcium-binding protein CML46 [K02183]
  120002417: calmodulin-7-like [K02183]
  120007380: probable calcium-binding protein CML46 [K02183]
  120011400: calmodulin-like protein 11 [K02183]
  120012435: calmodulin-7 [K02183]
  120012807: calcium-binding protein CP1-like [K02183]
  120012943: calmodulin-7-like [K02183]
  120014643: calcium-binding protein CP1-like [K02183]
  120000317: catalase isozyme 1 [K03781; EC 1.11.1.6]
  120009036: catalase isozyme 1-like [K03781; EC 1.11.1.6]
  120010199: mitogen-activated protein kinase kinase 4-like [K13413; EC 2.7.12.2]
  120003812: BRASSINOSTEROID INSENSITIVE 1-associated receptor kinase 1-like [K13416; EC 2.7.10.1, 2.7.11.1]
  119980856: transcription factor MYC2-like [K13422]
  119987557: transcription factor MYC2-like [K13422]
  120016897: transcription factor MYC2-like [K13422]
  119991975: probable WRKY transcription factor 26 [K13424]
  119992211: probable WRKY transcription factor 33 [K13424]
  120002982: probable WRKY transcription factor 26 [K13424]
  120015614: probable WRKY transcription factor 26 [K13424]
  119981685: WRKY transcription factor 22 [K13425]
  119984226: WRKY transcription factor 22-like [K13425]
  120004056: WRKY transcription factor 22-like [K13425]
  119986437: WRKY transcription factor 22-like [K13426]
  119986444: WRKY transcription factor 22-like [K13426]
  119999680: respiratory burst oxidase homolog protein D-like [K13447; EC 1.6.3.-, 1.11.1.-]
  119982852: basic form of pathogenesis-related protein 1-like [K13449]
  119984851: pathogenesis-related protein 1-like [K13449]
  119980239: abscisic acid receptor PYR1-like [K14496]
  119984845: abscisic acid receptor PYL8-like [K14496]
  119993059: abscisic acid receptor PYL4-like [K14496]
  119997625: abscisic acid receptor PYL2 [K14496]
  119999001: abscisic acid receptor PYL4-like [K14496]
  120006393: abscisic acid receptor PYL2-like [K14496]
  120008011: abscisic acid receptor PYL4-like [K14496]
  120016790: LOW QUALITY PROTEIN: abscisic acid receptor PYR1-like [K14496]
  119997203: protein phosphatase 2C 77 isoform X1 [K14497; EC 3.1.3.16]
  120004263: protein phosphatase 2C 51-like [K14497; EC 3.1.3.16]
  119982470: serine/threonine-protein kinase SRK2A-like [K14498; EC 2.7.11.1]
  120001699: serine/threonine-protein kinase SRK2A-like [K14498; EC 2.7.11.1]
  120013199: serine/threonine-protein kinase SAPK1-like [K14498; EC 2.7.11.1]
  119984115: probable ethylene response sensor 1 [K14509; EC 2.7.13.-]
  119988895: ethylene receptor-like [K14509; EC 2.7.13.-]
  120009529: protein EIN4-like isoform X1 [K14509; EC 2.7.13.-]
  120014740: ethylene receptor 2-like [K14509; EC 2.7.13.-]
  119989805: mitogen-activated protein kinase homolog NTF4-like [K14512; EC 2.7.11.24]
  120004952: mitogen-activated protein kinase homolog MMK1 [K14512; EC 2.7.11.24]
  119981047: ETHYLENE INSENSITIVE 3-like 1 protein isoform X1 [K14514]
  119988910: ETHYLENE INSENSITIVE 3-like 1 protein [K14514]
  119991694: ETHYLENE INSENSITIVE 3-like 1 protein [K14514]
  119993700: ETHYLENE INSENSITIVE 3-like 3 protein [K14514]
  120001681: ETHYLENE INSENSITIVE 3-like 1 protein [K14514]
  120005506: ETHYLENE INSENSITIVE 3-like 1 protein [K14514]
  120016900: ETHYLENE INSENSITIVE 3-like 3 protein [K14514]
  119996750: EIN3-binding F-box protein 1-like [K14515]
  119991720: ethylene-response factor C3-like [K14516]
  119999087: ethylene-responsive transcription factor 1B-like [K14516]
  120007824: ethylene-response factor C3-like [K14516]
  120009940: ethylene-response factor C3-like [K14516]
  120010347: ethylene-response factor C3-like [K14516]
  120010636: ethylene-response factor C3-like [K14516]
  120011215: ethylene-response factor C3-like [K14516]
  120012340: ethylene-response factor C3-like [K14516]
  120013788: ethylene-response factor C3-like [K14516]
  120014672: ethylene-response factor C3-like [K14516]
  119987362: probable copper-transporting ATPase HMA5 [K17686; EC 7.2.2.8]
  120002021: mitogen-activated protein kinase 3-like [K20536; EC 2.7.11.24]
  120008327: mitogen-activated protein kinase 3-like [K20536; EC 2.7.11.24]
  119999929: mitogen-activated protein kinase 7/14 [K20537; EC 2.7.11.24]
  120001989: endochitinase-like [K20547; EC 3.2.1.14]
  120000234: 5'-3' exoribonuclease 4 [K20553; EC 3.1.13.-]
  119993128: transcription factor VIP1-like [K20557]
  119995917: transcription factor VIP1-like [K20557]
  120016158: transcription factor VIP1-like [K20557]
  119984836: transcription factor SPEECHLESS-like [K20558]
  119986252: transcription factor SPEECHLESS-like [K20558]
  120004377: mitogen-activated protein kinase homolog MMK2-like [K20600; EC 2.7.11.24]
  119993203: mitogen-activated protein kinase kinase 2-like isoform X1 [K20603; EC 2.7.12.2]
  120017255: mitogen-activated protein kinase kinase 10-like [K20604; EC 2.7.12.2]
  120009445: mitogen-activated protein kinase kinase 3 [K20607; EC 2.7.12.2]
  119991358: serine/threonine-protein kinase OXI1-like [K20714; EC 2.7.11.1]
  119999946: mitogen-activated protein kinase kinase kinase 18-like [K20716]
  120007826: mitogen-activated protein kinase kinase kinase 18-like [K20716]
  120005404: protein REVERSION-TO-ETHYLENE SENSITIVITY1-like [K20726]
  119980802: 1-aminocyclopropane-1-carboxylate synthase-like [K20772; EC 4.4.1.14]
  119983292: 1-aminocyclopropane-1-carboxylate synthase 1-like [K20772; EC 4.4.1.14]
  119987564: 1-aminocyclopropane-1-carboxylate synthase-like [K20772; EC 4.4.1.14]
  120004434: 1-aminocyclopropane-1-carboxylate synthase-like [K20772; EC 4.4.1.14]

This pathway is MAPK signaling pathway - plant - Tripterygium wilfordii (thunder duke vine).
KEGG pathway twl04016
Class: Environmental Information Processing > Signal transduction

Mitogen-activated protein kinase (MAPK) cascades, the evolutionarily conserved signaling modules in all eukaryotes, serve in transducing extracellular signals to the nucleus or cytoplasm for appropriate cellular responses, including cell division, differentiation, programmed cell death, and adaption to various stresses. In plant, several cascades are triggered by different biotic and abiotic stress stimuli such as pathogen infection, wounding, low temperature, drought, osmotic shock, high salinity, and reactive oxygen species. MAPK pathways also play pivotal roles in processes such as hormonal and developmental signaling. Multiple functional pathways initiated from distinct receptors often share the same kinase components while maintaining their signaling specificity. In contrast to those of animals and fungi, all the plant MAPK genes that have been reported belong to extracellular signal-regulated kinase (ERK) subfamily.
